Organism: alpha proteobacterium IMCC14465. Proteins placed by automatic annotation (unreviewed entries).

Sub-pathway: D-ribose 5-phosphate from D-ribulose 5-phosphate (non-oxidative stage)
Step 1 of 1: ribose-5-phosphate isomerase (EC 5.3.1.6). Genes: rpiA (IMCC14465_03080, J9E1Y6)
  aldehydo-D-ribose 5-phosphate = D-ribulose 5-phosphate [RHEA:14657]

Sub-pathway: D-glyceraldehyde 3-phosphate and beta-D-fructose 6-phosphate from D-ribose 5-phosphate and D-xylulose 5-phosphate (non-oxidative stage)
Step 2 of 3: transaldolase (EC 2.2.1.2). Genes: tal (IMCC14465_05870, J9DFX9)
  D-sedoheptulose 7-phosphate + D-glyceraldehyde 3-phosphate = D-erythrose 4-phosphate + beta-D-fructose 6-phosphate [RHEA:17053]

Sub-pathway: D-ribulose 5-phosphate from D-glucose 6-phosphate (oxidative stage)
Step 1 of 3: glucose-6-phosphate dehydrogenase (NADP(+)) (EC 1.1.1.49); glucose-6-phosphate dehydrogenase [NAD(P)(+)] (EC 1.1.1.363). Genes: zwf (IMCC14465_18370, J9DTR1)
  D-glucose 6-phosphate + NADP(+) = 6-phospho-D-glucono-1,5-lactone + NADPH + H(+) [RHEA:15841]

Pathway: pentose phosphate pathway (carbohydrate degradation) in alpha proteobacterium IMCC14465.
